DNA replication in Nitrosomonas aestuarii

Class: Genetic information processing. Proteins placed by automatic annotation (unreviewed entries).

Member: ribonucleoside-diphosphate reductase (EC 1.17.4.1). Genes: SAMN05216302_10027 (A0A1I3XNQ1), SAMN05216302_10026 (A0A1I3XPW3)
  a 2'-deoxyribonucleoside 5'-diphosphate + [thioredoxin]-disulfide + H2O = a ribonucleoside 5'-diphosphate + [thioredoxin]-dithiol [RHEA:23252]
